A KEGG organism pathway
Organism: Terribacillus sp. DMT04 (Prokaryotes > Bacteria > Bacilli > Terribacillus)
Projected from a reference pathway through KEGG orthologs, so not all of it need apply to this organism.

Genes
* rpoB (KS242_00850): DNA-directed RNA polymerase subunit beta [K03043; EC 2.7.7.6]
* rpoC (KS242_00855): DNA-directed RNA polymerase subunit beta' [K03046; EC 2.7.7.6]
* KS242_01025: DNA-directed RNA polymerase subunit alpha [K03040; EC 2.7.7.6]
* rpoZ (KS242_07730): DNA-directed RNA polymerase subunit omega [K03060; EC 2.7.7.6]
* rpoE (KS242_14450): DNA-directed RNA polymerase subunit delta [K03048]

This pathway is RNA polymerase - Terribacillus sp. DMT04.
KEGG pathway taid03020
Class: Genetic Information Processing > Transcription
